adenine and adenosine salvage VI

Organism: Phaseolus vulgaris
Source: CommonbeanCyc enzyme list, placed on PMN pathways by enzyme name (computationally predicted pathway/genome database)

Identifier: PWY-6619
Pathway class: Adenine and Adenosine Salvage
Evidence in the reference record: computational

Summary (from the reference record of this pathway):
Adenosine nucleotides can be synthesized de novo. In that route AMP (AMP) is synthesized via inosine-5'-phosphate (IMP) and adenylo-succinate, which is converted to AMP by the action of adenylosuccinate lyase (see adenosine nucleotides de novo biosynthesis). Note that the free base adenine or the ribonucleoside adenosine are not produced via the de novo pathway. Many organisms can also recycle adenosine nucleotides by a combination of degradation and salvage pathways. The degradation pathways are responsible for the conversion of the nucleotides to the nucleoside (adenosine) and free base form (adenine), and further degradation to compounds that can be catabolized to basic building blocks (for example, see adenosine nucleotides degradation II). However, both adenosine and adenine can be salvaged by certain enzymes, and be converted back to nucleotide form. The enzyme adenosine kinase (EC 2.7.1.20) can phosphorylate adenosine directly to the mono-nucleotide AMP. The enzyme has been described in bacteria, yeast, plants and animals [PMID 5092557, 8577746, 11115893, 16511094, 17869216, 19329636]. Other routes from adenosine to AMP involve two steps, and are described in adenine and adenosine salvage I and adenine and adenosine salvage II. Either of these routes enables the organism to salvage the degradation products of adenosine nucleotides, and recycle them back to nucleotide form.

Reactions in order:
1. adenosine + ATP => H+ + AMP + ADP (EC 2.7.1.20; ADENOSINE-KINASE-RXN)
   enzyme: adenosine kinase, encoded by Phvul.007G150300, Phvul.001G178000, Phvul.010G070000

Genes (3): Phvul.007G150300, Phvul.001G178000, Phvul.010G070000
